# Cysteine and methionine metabolism - Thermococcus onnurineus
KEGG pathway ton00270
Organism: Thermococcus onnurineus (Prokaryotes > Archaea > Methanobacteriota > Thermococcus)
The steps and any description are KEGG's general ones. This genome's genes are matched to them by orthology.
Class: Metabolism > Amino acid metabolism

Methionine degradation (module M00035, partly present):
Step 1: L-Methionine => S-Adenosyl-L-methionine. Orthophosphate + Diphosphate + S-Adenosyl-L-methionine <=> ATP + L-Methionine + H2O (R00177, EC 2.5.1.6). Catalysed by S-adenosylmethionine synthetase: TON_0560.
Step 2: S-Adenosyl-L-methionine => S-Adenosyl-L-homocysteine. Reaction R04858. No gene is listed for this step.
Step 3: S-Adenosyl-L-homocysteine => L-Homocysteine. S-Adenosyl-L-homocysteine + H2O <=> Adenosine + L-Homocysteine (R00192, EC 3.13.2.1). Catalysed by adenosylhomocysteinase: TON_1212.
Step 4: L-Serine + L-Homocysteine => L-Cystathionine. Reaction R01290. No gene is listed for this step.

Further reactions:
- S-Adenosyl-L-methionine => S-Adenosylmethioninamine. S-Adenosyl-L-methionine + H+ <=> S-Adenosylmethioninamine + CO2 (R00178, EC 4.1.1.50). Catalysed by S-adenosylmethionine decarboxylase: TON_1742.
- S-Adenosylmethioninamine => 5'-Methylthioadenosine. S-Adenosylmethioninamine + Putrescine <=> 5'-Methylthioadenosine + Spermidine (R01920, EC 2.5.1.16). Catalysed by spermidine synthase: TON_1322.
- 5'-Methylthioadenosine => S-Methyl-5-thio-D-ribose 1-phosphate. 5'-Methylthioadenosine + Orthophosphate <=> Adenine + S-Methyl-5-thio-D-ribose 1-phosphate (R01402, EC 2.4.2.28). Catalysed by 5'-methylthioadenosine phosphorylase: TON_1651.
- S-Methyl-5-thio-D-ribose 1-phosphate <=> S-Methyl-5-thio-D-ribulose 1-phosphate (R04420, EC 5.3.1.23). Catalysed by methylthioribose-1-phosphate isomerase: TON_0934.
- L-Aspartate 4-semialdehyde <=> L-Homoserine. L-Homoserine + NAD+ <=> L-Aspartate 4-semialdehyde + NADH + H+ (R01773, EC 1.1.1.3). Catalysed by homoserine dehydrogenase: TON_0036.
- L-Aspartate 4-semialdehyde <=> L-Homoserine. L-Homoserine + NADP+ <=> L-Aspartate 4-semialdehyde + NADPH + H+ (R01775, EC 1.1.1.3). Catalysed by homoserine dehydrogenase: TON_0036.
- S-Adenosyl-L-methionine <=> S-Adenosyl-L-homocysteine (R10404, EC 2.1.1.-). Catalysed by putative AdoMet-dependent methyltransferase: TON_1156.
- 5'-Methylthioadenosine => 5'-S-Methyl-5'-thioinosine. 5'-Methylthioadenosine + H2O <=> 5'-S-Methyl-5'-thioinosine + Ammonia (R09660, EC 3.5.4.31). Catalysed by 5-methylthioadenosine/S-adenosylhomocysteine deaminase: TON_1653, TON_0960.
- L-Aspartate 4-semialdehyde => L-Homocysteine. Hydrogen sulfide + L-Aspartate 4-semialdehyde + 2 Reduced ferredoxin + 2 H+ <=> L-Homocysteine + H2O + 2 Oxidized ferredoxin (R12505, EC 2.8.1.16). Catalysed by L-aspartate semialdehyde sulfurtransferase ferredoxin: TON_0317.
- S-Inosyl-L-homocysteine => S-Adenosyl-L-homocysteine. S-Adenosyl-L-homocysteine + H2O <=> S-Inosyl-L-homocysteine + Ammonia (R00193, EC 3.5.4.28). Catalysed by 5-methylthioadenosine/S-adenosylhomocysteine deaminase: TON_1653, TON_0960.
- 3-Sulfino-L-alanine => 3-Sulfinylpyruvate. 3-Sulfino-L-alanine + 2-Oxoglutarate <=> 3-Sulfinylpyruvate + L-Glutamate (R02619, EC 2.6.1.1). Catalysed by aspartate aminotransferase: TON_1259, TON_1141.
- L-Cysteine <=> Mercaptopyruvate. L-Cysteine + 2-Oxoglutarate <=> Mercaptopyruvate + Glutamate (R00896, EC 2.6.1.1). Catalysed by aspartate aminotransferase: TON_1259, TON_1141.
- L-Cysteate <=> 3-Sulfopyruvate. L-Cysteate + 2-Oxoglutarate <=> 3-Sulfopyruvate + L-Glutamate (R02433, EC 2.6.1.1). Catalysed by aspartate aminotransferase: TON_1259, TON_1141.
- L-Serine => O-Phospho-L-serine. ADP + L-Serine <=> AMP + O-Phospho-L-serine (R12342, EC 2.7.1.226). Catalysed by L-serine kinase (ADP): TON_0620.
- 3-Phosphonooxypyruvate <=> 3-Phospho-D-glycerate. 3-Phospho-D-glycerate + NAD+ <=> 3-Phosphonooxypyruvate + NADH + H+ (R01513, EC 1.1.1.95). Catalysed by D-3-phosphoglycerate dehydrogenase / 2-oxoglutarate reductase: TON_1463.
